Pentose phosphate pathway in Saccharomonospora glauca K62
Subsystem of EMBL GEMs Saccharomonospora glauca K62, a genome-scale metabolic model of Saccharomonospora glauca K62. It holds 10 reactions and 13 genes.
The model file names no subsystems; reactions are grouped by the subsystem or pathway that their identifiers have in BiGG, VMH, KEGG or MetaCyc, so a group may be only a fragment of its pathway.

reaction | equation | compartment | EC | gene rule | PMID
G6PDH2r: Glucose 6-phosphate dehydrogenase | D-Glucose 6-phosphate + NADP+ <=> 6-phospho-D-glucono-1,5-lactone + H+ + NADPH | cytosol | 1.1.1.49 | WP_005463725.1 | -
PGL: 6-phosphogluconolactonase | 6-phospho-D-glucono-1,5-lactone + H2O => 6-Phospho-D-gluconate + H+ | cytosol | 3.1.1.31 | WP_005463723.1 | -
EDD: 6-phosphogluconate dehydratase | 6-Phospho-D-gluconate => 2-Dehydro-3-deoxy-D-gluconate 6-phosphate + H2O | cytosol | 4.2.1.12 | WP_005465727.1 | -
EDA: 2-dehydro-3-deoxy-phosphogluconate aldolase | 2-Dehydro-3-deoxy-D-gluconate 6-phosphate => Glyceraldehyde 3-phosphate + Pyruvate | cytosol | 4.1.2.55 | WP_005465050.1 or WP_005465728.1 | -
TALA: Transaldolase | Glyceraldehyde 3-phosphate + Sedoheptulose 7-phosphate <=> D-Erythrose 4-phosphate + D-Fructose 6-phosphate | cytosol | 2.2.1.2 | WP_005463727.1 | -
TKT2: Transketolase | D-Erythrose 4-phosphate + D-Xylulose 5-phosphate <=> D-Fructose 6-phosphate + Glyceraldehyde 3-phosphate | cytosol | 2.2.1.1 | WP_005463728.1 or WP_005466749.1 | -
TKT1: Transketolase | Alpha-D-Ribose 5-phosphate + D-Xylulose 5-phosphate <=> Glyceraldehyde 3-phosphate + Sedoheptulose 7-phosphate | cytosol | 2.2.1.1 | WP_005463728.1 or WP_005466749.1 | -
GND: Phosphogluconate dehydrogenase | 6-Phospho-D-gluconate + NADP+ => CO2 + NADPH + D-Ribulose 5-phosphate | cytosol | 1.1.1.44 | WP_005460693.1 or WP_005466743.1 | -
RPE: Ribulose 5-phosphate 3-epimerase | D-Ribulose 5-phosphate <=> D-Xylulose 5-phosphate | cytosol | 5.1.3.1 | WP_005463654.1 | -
RPI: Ribose-5-phosphate isomerase | Alpha-D-Ribose 5-phosphate <=> D-Ribulose 5-phosphate | cytosol | 5.3.1.6 | WP_005462804.1 or WP_005466211.1 | -